A KEGG organism pathway
Organism: Aquaspirillum sp. LM1 (Prokaryotes > Bacteria > Betaproteobacteria > Aquaspirillum)
Derived from the reference map by orthology, which does not show that the pathway is active here.
Only part of this genome's gene assignments is listed here.

Reaction sequence 1:
1) D-Glucose 1-phosphate => dTDP-glucose. dTTP + D-Glucose 1-phosphate <=> Diphosphate + dTDP-glucose (R02328, EC 2.7.7.24). Catalysed by glucose-1-phosphate thymidylyltransferase: BXU06_12175.
2) dTDP-glucose => dTDP-4-oxo-6-deoxy-D-glucose. dTDP-glucose <=> dTDP-4-oxo-6-deoxy-D-glucose + H2O (R06513, EC 4.2.1.46). Catalysed by dTDP-glucose 4,6-dehydratase: BXU06_12180.
3) dTDP-4-oxo-6-deoxy-D-glucose <=> dTDP-4-dehydro-beta-L-rhamnose (R06514, EC 5.1.3.13). Catalysed by dTDP-4-dehydrorhamnose 3,5-epimerase: BXU06_09800, BXU06_15920.
4) dTDP-4-dehydro-beta-L-rhamnose => dTDP-L-rhamnose. dTDP-L-rhamnose + NADP+ <=> dTDP-4-dehydro-beta-L-rhamnose + NADPH + H+ (R02777, EC 1.1.1.133). Catalysed by dTDP-4-dehydrorhamnose reductase: BXU06_15925.

Name of this pathway: Polyketide sugar unit biosynthesis - Aquaspirillum sp. LM1
KEGG pathway aql00523
Class: Metabolism > Metabolism of terpenoids and polyketides

Modules complete in this genome:
  dTDP-L-Rha biosynthesis, Glc-1P => dTDP-L-Rha (M00793)
